One subsystem of ecModel_batch_curated (Yeast-Species-GEMs, ec_Lachancea_fermentati_GEM), a genome-scale metabolic model of Lachancea fermentati: 73 reactions and 8 genes.

reaction | equation | compartment | EC | gene rule | PMID
acetyl-CoA C-acyltransferase (palmitoyl-CoA) | 3-oxooctadecanoyl-CoA + coenzyme A => acetyl-CoA + palmitoyl-CoA | peroxisome | 2.3.1.16 | A0A1G4ME44_LACFM | -
acyl-CoA oxidase (hexadecanoyl-CoA) (No1) | oxygen [peroxisome] + palmitoyl-CoA [peroxisome] + 0.00017921 prot_A0A1G4MGK9 [cytoplasm] => hexadec-2-enoyl-CoA [peroxisome] + hydrogen peroxide [peroxisome] | several | - | A0A1G4MGK9_LACFM | -
acetyl-CoA C-acyltransferase (tetracosanoyl-CoA) | 3-oxohexacosanoyl-CoA + coenzyme A => acetyl-CoA + tetracosanoyl-CoA | peroxisome | 2.3.1.16 | A0A1G4ME44_LACFM | -
acyl-CoA oxidase (tetracosanoyl-CoA) (No1) | oxygen [peroxisome] + tetracosanoyl-CoA [peroxisome] + 0.00017921 prot_A0A1G4MGK9 [cytoplasm] => hydrogen peroxide [peroxisome] + trans-tetracos-2-enoyl-CoA [peroxisome] | several | - | A0A1G4MGK9_LACFM | -
acetyl-CoA C-acyltransferase (myristoyl-CoA) | 3-oxopalmitoyl-CoA + coenzyme A => acetyl-CoA + myristoyl-CoA | peroxisome | 2.3.1.16 | A0A1G4ME44_LACFM | -
acyl-CoA oxidase (tetradecanoyl-CoA) (No1) | myristoyl-CoA [peroxisome] + oxygen [peroxisome] + 0.00017921 prot_A0A1G4MGK9 [cytoplasm] => hydrogen peroxide [peroxisome] + trans-tetradec-2-enoyl-CoA [peroxisome] | several | - | A0A1G4MGK9_LACFM | -
acetyl-CoA C-acyltransferase (lauroyl-CoA) | 3-oxotetradecanoyl-CoA + coenzyme A => acetyl-CoA + lauroyl-CoA | peroxisome | 2.3.1.16 | A0A1G4ME44_LACFM | -
acyl-CoA oxidase (dodecanoyl-CoA) (No1) | lauroyl-CoA [peroxisome] + oxygen [peroxisome] + 0.00017921 prot_A0A1G4MGK9 [cytoplasm] => hydrogen peroxide [peroxisome] + trans-dodec-2-enoyl-CoA [peroxisome] | several | - | A0A1G4MGK9_LACFM | -
acetyl-CoA C-acyltransferase (octanoyl-CoA) | 3-oxodecanoyl-CoA + coenzyme A => acetyl-CoA + octanoyl-CoA | peroxisome | 2.3.1.16 | A0A1G4ME44_LACFM | -
acyl-CoA oxidase (octanoyl-CoA) (No1) | octanoyl-CoA [peroxisome] + oxygen [peroxisome] + 0.00017921 prot_A0A1G4MGK9 [cytoplasm] => hydrogen peroxide [peroxisome] + trans-oct-2-enoyl-CoA [peroxisome] | several | - | A0A1G4MGK9_LACFM | -
acetyl-CoA C-acyltransferase (decanoyl-CoA) | 3-oxolauroyl-CoA + coenzyme A => acetyl-CoA + decanoyl-CoA | peroxisome | 2.3.1.16 | A0A1G4ME44_LACFM | -
acyl-CoA oxidase (decanoyl-CoA) (No1) | decanoyl-CoA [peroxisome] + oxygen [peroxisome] + 0.00017921 prot_A0A1G4MGK9 [cytoplasm] => hydrogen peroxide [peroxisome] + trans-dec-2-enoyl-CoA [peroxisome] | several | - | A0A1G4MGK9_LACFM | -
3-oxoacyl-ACP reductase (3-hydroxybutanoyl-ACP) | H+ + NADPH + acetoacetyl-ACP => NADP(+) + 3-hydroxybutanoyl-ACP | mitochondrion | 1.1.1.100 | A0A1G4MFA5_LACFM | -
3-oxoacyl-ACP reductase (3-hydroxyhexanoyl-ACP) | H+ + NADPH + 3-oxo-hexanoyl-ACP => NADP(+) + 3-hydroxyhexanoyl-ACP | mitochondrion | 1.1.1.100 | A0A1G4MFA5_LACFM | -
3-oxoacyl-ACP reductase (3-hydroxyoctanoyl-ACP) | H+ + NADPH + 3-oxo-octanoyl-ACP => NADP(+) + 3-hydroxyoctanoyl-ACP | mitochondrion | 1.1.1.100 | A0A1G4MFA5_LACFM | -
acetyl-CoA C-acyltransferase (acetyl-CoA) | coenzyme A + acetoacetyl-CoA => 2 acetyl-CoA | peroxisome | 2.3.1.16 | A0A1G4ME44_LACFM | -
acetyl-CoA C-acyltransferase (butanoyl-CoA) | coenzyme A + 3-oxohexanoyl-CoA => acetyl-CoA + butanoyl-CoA | peroxisome | 2.3.1.16 | A0A1G4ME44_LACFM | -
acyl-CoA oxidase (butanoyl-CoA) (No1) | oxygen [peroxisome] + butanoyl-CoA [peroxisome] + 0.00017921 prot_A0A1G4MGK9 [cytoplasm] => hydrogen peroxide [peroxisome] + but-2-enoyl-CoA [peroxisome] | several | - | A0A1G4MGK9_LACFM | -
acetyl-CoA C-acyltransferase (hexanoyl-CoA) | coenzyme A + 3-oxooctanoyl-CoA => acetyl-CoA + hexanoyl-CoA | peroxisome | 2.3.1.16 | A0A1G4ME44_LACFM | -
acyl-CoA oxidase (hexanoyl-CoA) (No1) | oxygen [peroxisome] + hexanoyl-CoA [peroxisome] + 0.00017921 prot_A0A1G4MGK9 [cytoplasm] => hydrogen peroxide [peroxisome] + trans-hex-2-enoyl-CoA [peroxisome] | several | - | A0A1G4MGK9_LACFM | -
acetyl-CoA C-acyltransferase (stearoyl-CoA) | coenzyme A + 3-oxoicosanoyl-CoA => acetyl-CoA + stearoyl-CoA | peroxisome | 2.3.1.16 | A0A1G4ME44_LACFM | -
acyl-CoA oxidase (octadecanoyl-CoA) (No1) | oxygen [peroxisome] + stearoyl-CoA [peroxisome] + 0.00017921 prot_A0A1G4MGK9 [cytoplasm] => hydrogen peroxide [peroxisome] + trans-octadec-2-enoyl-CoA [peroxisome] | several | - | A0A1G4MGK9_LACFM | -
acetyl-CoA C-acyltransferase (icosanoyl-CoA) | coenzyme A + 3-oxodocosanoyl-CoA => acetyl-CoA + icosanoyl-CoA | peroxisome | 2.3.1.16 | A0A1G4ME44_LACFM | -
acyl-CoA oxidase (icosanoyl-CoA) (No1) | oxygen [peroxisome] + icosanoyl-CoA [peroxisome] + 0.00017921 prot_A0A1G4MGK9 [cytoplasm] => hydrogen peroxide [peroxisome] + trans-icos-2-enoyl-CoA [peroxisome] | several | - | A0A1G4MGK9_LACFM | -
acetyl-CoA C-acyltransferase (docosanoyl-CoA) | coenzyme A + 3-oxotetracosanoyl-CoA => acetyl-CoA + docosanoyl-CoA | peroxisome | 2.3.1.16 | A0A1G4ME44_LACFM | -
acyl-CoA oxidase (docosanoyl-CoA) (No1) | oxygen [peroxisome] + docosanoyl-CoA [peroxisome] + 0.00017921 prot_A0A1G4MGK9 [cytoplasm] => hydrogen peroxide [peroxisome] + trans-docos-2-enoyl-CoA [peroxisome] | several | - | A0A1G4MGK9_LACFM | -
acetyl-CoA C-acyltransferase (cis-tetradec-7-enoyl-CoA) | coenzyme A + 3-oxo-cis-hexadec-9-enoyl-CoA => acetyl-CoA + cis-tetradec-7-enoyl-CoA | peroxisome | 2.3.1.16 | A0A1G4ME44_LACFM | -
acyl-CoA oxidase (cis-tetradec-7-enoyl-CoA) (No1) | oxygen [peroxisome] + cis-tetradec-7-enoyl-CoA [peroxisome] + 0.00017921 prot_A0A1G4MGK9 [cytoplasm] => hydrogen peroxide [peroxisome] + trans-2,cis-7-tetradecadienoyl-CoA [peroxisome] | several | - | A0A1G4MGK9_LACFM | -
acetyl-CoA C-acyltransferase (cis-dodec-5-enoyl-CoA) | coenzyme A + 3-oxo-cis-tetradec-7-enoyl-CoA => acetyl-CoA + cis-dodec-5-enoyl-CoA | peroxisome | 2.3.1.16 | A0A1G4ME44_LACFM | -
acyl-CoA oxidase (cis-dodec-5-enoyl-CoA) (No1) | oxygen [peroxisome] + cis-dodec-5-enoyl-CoA [peroxisome] + 0.00017921 prot_A0A1G4MGK9 [cytoplasm] => hydrogen peroxide [peroxisome] + trans-2,cis-5-dodecadienoyl-CoA [peroxisome] | several | - | A0A1G4MGK9_LACFM | -
acetyl-CoA C-acyltransferase (cis-dec-3-enoyl-CoA) | coenzyme A + 3-oxo-cis-dodec-5-enoyl-CoA => acetyl-CoA + cis-dec-3-enoyl-CoA | peroxisome | 2.3.1.16 | A0A1G4ME44_LACFM | -
acetyl-CoA C-acyltransferase (cis-hexadec-7-enoyl-CoA) | coenzyme A + 3-oxo-cis-octadec-9-enoyl-CoA => acetyl-CoA + cis-hexadec-7-enoyl-CoA | peroxisome | 2.3.1.16 | A0A1G4ME44_LACFM | -
acyl-CoA oxidase (cis-hexadec-7-enoyl-CoA) (No1) | oxygen [peroxisome] + cis-hexadec-7-enoyl-CoA [peroxisome] + 0.00017921 prot_A0A1G4MGK9 [cytoplasm] => hydrogen peroxide [peroxisome] + trans-2,cis-7-hexadecadienoyl-CoA [peroxisome] | several | - | A0A1G4MGK9_LACFM | -
acetyl-CoA C-acyltransferase (cis-tetradec-5-enoyl-CoA) | coenzyme A + 3-oxo-cis-hexadec-7-enoyl-CoA => acetyl-CoA + cis-tetradec-5-enoyl-CoA | peroxisome | 2.3.1.16 | A0A1G4ME44_LACFM | -
acyl-CoA oxidase (cis-tetradec-5-enoyl-CoA) (No1) | oxygen [peroxisome] + cis-tetradec-5-enoyl-CoA [peroxisome] + 0.00017921 prot_A0A1G4MGK9 [cytoplasm] => hydrogen peroxide [peroxisome] + trans-2,cis-5-tetradecadienoyl-CoA [peroxisome] | several | - | A0A1G4MGK9_LACFM | -
acetyl-CoA C-acyltransferase (cis-dodec-3-enoyl-CoA) | coenzyme A + 3-oxo-cis-tetradec-5-enoyl-CoA => acetyl-CoA + cis-dodec-3-enoyl-CoA | peroxisome | 2.3.1.16 | A0A1G4ME44_LACFM | -
acyl-CoA oxidase (hexacosanoyl-CoA) (No1) | hexacosanoyl-CoA [peroxisome] + oxygen [peroxisome] + 0.00017921 prot_A0A1G4MGK9 [cytoplasm] => hydrogen peroxide [peroxisome] + trans-hexacos-2-enoyl-CoA [peroxisome] | several | - | A0A1G4MGK9_LACFM | -
acyl-CoA oxidase (palmitoleoyl-CoA) (No1) | oxygen [peroxisome] + palmitoleoyl-CoA(4-) [peroxisome] + 0.00017921 prot_A0A1G4MGK9 [cytoplasm] => hydrogen peroxide [peroxisome] + trans-2,cis-9-hexadecadienoyl-CoA [peroxisome] | several | - | A0A1G4MGK9_LACFM | -
acyl-CoA oxidase (oleoyl-CoA) (No1) | oleoyl-CoA [peroxisome] + oxygen [peroxisome] + 0.00017921 prot_A0A1G4MGK9 [cytoplasm] => hydrogen peroxide [peroxisome] + trans-2,cis-9-octadecadienoyl-CoA [peroxisome] | several | - | A0A1G4MGK9_LACFM | -
trans-2-enoyl-CoA reductase (n-C14:0CoA) | H+ + NADPH + trans-tetradec-2-enoyl-CoA => myristoyl-CoA + NADP(+) | endoplasmic reticulum membrane | 1.3.1.93 | A0A1G4MFP8_LACFM | -
trans-2-enoyl-CoA reductase (n-C16:0CoA) | H+ + NADPH + trans-hexadec-2-enoyl-CoA => palmitoyl-CoA + NADP(+) | endoplasmic reticulum membrane | 1.3.1.93 | A0A1G4MFP8_LACFM | -
elongase II (3-oxooctadecanoyl-CoA) (No1) | malonyl-CoA [endoplasmic reticulum membrane] + H+ [endoplasmic reticulum membrane] + palmitoyl-CoA [endoplasmic reticulum membrane] + 3.8052e-05 prot_A0A1G4MHC4 [cytoplasm] => carbon dioxide [endoplasmic reticulum membrane] + coenzyme A [endoplasmic reticulum membrane] + 3-oxooctadecanoyl-CoA [endoplasmic reticulum membrane] | several | - | A0A1G4MHC4_LACFM | -
palmitoyl-CoA desaturase (n-C16:0CoA -> n-C16:1CoA), ER membrane (No1) | H+ [endoplasmic reticulum membrane] + palmitoyl-CoA [endoplasmic reticulum membrane] + oxygen [endoplasmic reticulum membrane] + NADH [endoplasmic reticulum membrane] + 0.00055556 prot_A0A1G4M9T2 [cytoplasm] => 2 H2O [endoplasmic reticulum membrane] + palmitoleoyl-CoA(4-) [endoplasmic reticulum membrane] + NAD [endoplasmic reticulum membrane] | several | - | A0A1G4M9T2_LACFM | -
trans-2-enoyl-CoA reductase (n-C18:0CoA) | H+ + NADPH + trans-octadec-2-enoyl-CoA => stearoyl-CoA + NADP(+) | endoplasmic reticulum membrane | 1.3.1.93 | A0A1G4MFP8_LACFM | -
elongase II or III (3-oxoicosanoyl-CoA) (arm) | malonyl-CoA + H+ + stearoyl-CoA => pmet_r_2157 | endoplasmic reticulum membrane | - | A0A1G4MHC4_LACFM or A0A1G4MDB4_LACFM | -
elongase II or III (3-oxoicosanoyl-CoA) (No1) | 3.8052e-05 prot_A0A1G4MHC4 [cytoplasm] + pmet_r_2157 [endoplasmic reticulum membrane] => carbon dioxide [endoplasmic reticulum membrane] + coenzyme A [endoplasmic reticulum membrane] + 3-oxoicosanoyl-CoA [endoplasmic reticulum membrane] | several | - | A0A1G4MHC4_LACFM | -
elongase II or III (3-oxoicosanoyl-CoA) (No2) | pmet_r_2157 [endoplasmic reticulum membrane] + 3.8052e-05 prot_A0A1G4MDB4 [cytoplasm] => carbon dioxide [endoplasmic reticulum membrane] + coenzyme A [endoplasmic reticulum membrane] + 3-oxoicosanoyl-CoA [endoplasmic reticulum membrane] | several | - | A0A1G4MDB4_LACFM | -
stearoyl-CoA desaturase (n-C18:0CoA -> n-C18:1CoA), ER membrane (No1) | H+ [endoplasmic reticulum membrane] + stearoyl-CoA [endoplasmic reticulum membrane] + oxygen [endoplasmic reticulum membrane] + NADH [endoplasmic reticulum membrane] + 0.00079365 prot_A0A1G4M9T2 [cytoplasm] => 2 H2O [endoplasmic reticulum membrane] + NAD [endoplasmic reticulum membrane] + oleoyl-CoA [endoplasmic reticulum membrane] | several | - | A0A1G4M9T2_LACFM | -
trans-2-enoyl-CoA reductase (n-C20:0CoA) | H+ + NADPH + trans-icos-2-enoyl-CoA => icosanoyl-CoA + NADP(+) | endoplasmic reticulum membrane | 1.3.1.93 | A0A1G4MFP8_LACFM | -
elongase II or III (3-oxodocosanoyl-CoA) (arm) | malonyl-CoA + H+ + icosanoyl-CoA => pmet_r_2158 | endoplasmic reticulum membrane | - | A0A1G4MHC4_LACFM or A0A1G4MDB4_LACFM | -
elongase II or III (3-oxodocosanoyl-CoA) (No1) | 3.8052e-05 prot_A0A1G4MHC4 [cytoplasm] + pmet_r_2158 [endoplasmic reticulum membrane] => carbon dioxide [endoplasmic reticulum membrane] + coenzyme A [endoplasmic reticulum membrane] + 3-oxodocosanoyl-CoA [endoplasmic reticulum membrane] | several | - | A0A1G4MHC4_LACFM | -
elongase II or III (3-oxodocosanoyl-CoA) (No2) | 3.8052e-05 prot_A0A1G4MDB4 [cytoplasm] + pmet_r_2158 [endoplasmic reticulum membrane] => carbon dioxide [endoplasmic reticulum membrane] + coenzyme A [endoplasmic reticulum membrane] + 3-oxodocosanoyl-CoA [endoplasmic reticulum membrane] | several | - | A0A1G4MDB4_LACFM | -
trans-2-enoyl-CoA reductase (n-C22:0CoA) | H+ + NADPH + trans-docos-2-enoyl-CoA => docosanoyl-CoA + NADP(+) | endoplasmic reticulum membrane | 1.3.1.93 | A0A1G4MFP8_LACFM | -
elongase II or III (3-oxotetracosanoyl-CoA) (arm) | malonyl-CoA + H+ + docosanoyl-CoA => pmet_r_2159 | endoplasmic reticulum membrane | - | A0A1G4MHC4_LACFM or A0A1G4MDB4_LACFM | -
elongase II or III (3-oxotetracosanoyl-CoA) (No1) | 3.8052e-05 prot_A0A1G4MHC4 [cytoplasm] + pmet_r_2159 [endoplasmic reticulum membrane] => carbon dioxide [endoplasmic reticulum membrane] + coenzyme A [endoplasmic reticulum membrane] + 3-oxotetracosanoyl-CoA [endoplasmic reticulum membrane] | several | - | A0A1G4MHC4_LACFM | -
elongase II or III (3-oxotetracosanoyl-CoA) (No2) | 3.8052e-05 prot_A0A1G4MDB4 [cytoplasm] + pmet_r_2159 [endoplasmic reticulum membrane] => carbon dioxide [endoplasmic reticulum membrane] + coenzyme A [endoplasmic reticulum membrane] + 3-oxotetracosanoyl-CoA [endoplasmic reticulum membrane] | several | - | A0A1G4MDB4_LACFM | -
trans-2-enoyl-CoA reductase (n-C24:0CoA) | H+ + NADPH + trans-tetracos-2-enoyl-CoA => tetracosanoyl-CoA + NADP(+) | endoplasmic reticulum membrane | 1.3.1.93 | A0A1G4MFP8_LACFM | -
elongase III (3-oxohexacosanoyl-CoA) (No1) | malonyl-CoA [endoplasmic reticulum membrane] + H+ [endoplasmic reticulum membrane] + tetracosanoyl-CoA [endoplasmic reticulum membrane] + 3.8052e-05 prot_A0A1G4MDB4 [cytoplasm] => carbon dioxide [endoplasmic reticulum membrane] + coenzyme A [endoplasmic reticulum membrane] + 3-oxohexacosanoyl-CoA [endoplasmic reticulum membrane] | several | - | A0A1G4MDB4_LACFM | -
trans-2-enoyl-CoA reductase (n-C26:0CoA) | H+ + NADPH + trans-hexacos-2-enoyl-CoA => NADP(+) + hexacosanoyl-CoA | endoplasmic reticulum membrane | 1.3.1.93 | A0A1G4MFP8_LACFM | -
B-hydroxyacyl-CoA dehydratase (trans-tetradec-2-enoyl-CoA) (No1) | (S)-3-hydroxytetradecanoyl-CoA [endoplasmic reticulum membrane] + 1.382e-10 prot_A0A1G4MA97 [cytoplasm] => H2O [endoplasmic reticulum membrane] + trans-tetradec-2-enoyl-CoA [endoplasmic reticulum membrane] | several | - | A0A1G4MA97_LACFM | -
B-hydroxyacyl-CoA dehydratase (trans-tetradec-2-enoyl-CoA) (reversible) (No1) | H2O [endoplasmic reticulum membrane] + trans-tetradec-2-enoyl-CoA [endoplasmic reticulum membrane] + 1.382e-10 prot_A0A1G4MA97 [cytoplasm] => (S)-3-hydroxytetradecanoyl-CoA [endoplasmic reticulum membrane] | several | - | A0A1G4MA97_LACFM | -
B-hydroxyacyl-CoA dehydratase (trans-hexadec-2-enoyl-CoA) (No1) | (S)-3-hydroxypalmitoyl-CoA [endoplasmic reticulum membrane] + 1.382e-10 prot_A0A1G4MA97 [cytoplasm] => H2O [endoplasmic reticulum membrane] + trans-hexadec-2-enoyl-CoA [endoplasmic reticulum membrane] | several | - | A0A1G4MA97_LACFM | -
B-hydroxyacyl-CoA dehydratase (trans-hexadec-2-enoyl-CoA) (reversible) (No1) | H2O [endoplasmic reticulum membrane] + trans-hexadec-2-enoyl-CoA [endoplasmic reticulum membrane] + 1.382e-10 prot_A0A1G4MA97 [cytoplasm] => (S)-3-hydroxypalmitoyl-CoA [endoplasmic reticulum membrane] | several | - | A0A1G4MA97_LACFM | -
B-hydroxyacyl-CoA dehydratase (trans-octadec-2-enoyl-CoA) (No1) | 3-hydroxyoctadecanoyl-CoA [endoplasmic reticulum membrane] + 1.382e-10 prot_A0A1G4MA97 [cytoplasm] => H2O [endoplasmic reticulum membrane] + trans-octadec-2-enoyl-CoA [endoplasmic reticulum membrane] | several | - | A0A1G4MA97_LACFM | -
B-hydroxyacyl-CoA dehydratase (trans-octadec-2-enoyl-CoA) (reversible) (No1) | H2O [endoplasmic reticulum membrane] + trans-octadec-2-enoyl-CoA [endoplasmic reticulum membrane] + 1.382e-10 prot_A0A1G4MA97 [cytoplasm] => 3-hydroxyoctadecanoyl-CoA [endoplasmic reticulum membrane] | several | - | A0A1G4MA97_LACFM | -
B-hydroxyacyl-CoA dehydratase (trans-icos-2-enoyl-CoA) (No1) | 3-hydroxyicosanoyl-CoA [endoplasmic reticulum membrane] + 1.382e-10 prot_A0A1G4MA97 [cytoplasm] => H2O [endoplasmic reticulum membrane] + trans-icos-2-enoyl-CoA [endoplasmic reticulum membrane] | several | - | A0A1G4MA97_LACFM | -
B-hydroxyacyl-CoA dehydratase (trans-icos-2-enoyl-CoA) (reversible) (No1) | H2O [endoplasmic reticulum membrane] + trans-icos-2-enoyl-CoA [endoplasmic reticulum membrane] + 1.382e-10 prot_A0A1G4MA97 [cytoplasm] => 3-hydroxyicosanoyl-CoA [endoplasmic reticulum membrane] | several | - | A0A1G4MA97_LACFM | -
B-hydroxyacyl-CoA dehydratase (trans-docos-2-enoyl-CoA) (No1) | 3-hydroxydocosanoyl-CoA [endoplasmic reticulum membrane] + 1.382e-10 prot_A0A1G4MA97 [cytoplasm] => H2O [endoplasmic reticulum membrane] + trans-docos-2-enoyl-CoA [endoplasmic reticulum membrane] | several | - | A0A1G4MA97_LACFM | -
B-hydroxyacyl-CoA dehydratase (trans-docos-2-enoyl-CoA) (reversible) (No1) | H2O [endoplasmic reticulum membrane] + trans-docos-2-enoyl-CoA [endoplasmic reticulum membrane] + 1.382e-10 prot_A0A1G4MA97 [cytoplasm] => 3-hydroxydocosanoyl-CoA [endoplasmic reticulum membrane] | several | - | A0A1G4MA97_LACFM | -
B-hydroxyacyl-CoA dehydratase (trans-tetracos-2-enoyl-CoA) (No1) | 3-hydroxytetracosanoyl-CoA [endoplasmic reticulum membrane] + 1.382e-10 prot_A0A1G4MA97 [cytoplasm] => H2O [endoplasmic reticulum membrane] + trans-tetracos-2-enoyl-CoA [endoplasmic reticulum membrane] | several | - | A0A1G4MA97_LACFM | -
B-hydroxyacyl-CoA dehydratase (trans-tetracos-2-enoyl-CoA) (reversible) (No1) | H2O [endoplasmic reticulum membrane] + trans-tetracos-2-enoyl-CoA [endoplasmic reticulum membrane] + 1.382e-10 prot_A0A1G4MA97 [cytoplasm] => 3-hydroxytetracosanoyl-CoA [endoplasmic reticulum membrane] | several | - | A0A1G4MA97_LACFM | -
B-hydroxyacyl-CoA dehydratase (trans-hexacos-2-enoyl-CoA) (No1) | (S)-3-hydroxyhexacosanoyl-CoA [endoplasmic reticulum membrane] + 1.382e-10 prot_A0A1G4MA97 [cytoplasm] => H2O [endoplasmic reticulum membrane] + trans-hexacos-2-enoyl-CoA [endoplasmic reticulum membrane] | several | - | A0A1G4MA97_LACFM | -
B-hydroxyacyl-CoA dehydratase (trans-hexacos-2-enoyl-CoA) (reversible) (No1) | H2O [endoplasmic reticulum membrane] + trans-hexacos-2-enoyl-CoA [endoplasmic reticulum membrane] + 1.382e-10 prot_A0A1G4MA97 [cytoplasm] => (S)-3-hydroxyhexacosanoyl-CoA [endoplasmic reticulum membrane] | several | - | A0A1G4MA97_LACFM | -

Subsystem: Biosynthesis of unsaturated fatty acids